A KEGG organism pathway
Organism: Desulfomonile tiedjei (Prokaryotes > Bacteria > Thermodesulfobacteriota > Desulfomonile)
Derived from the reference map by orthology, which does not show that the pathway is active here.

[Reaction sequence 1]
Step 1: D-Glucose 1-phosphate => dTDP-glucose. dTTP + D-Glucose 1-phosphate <=> Diphosphate + dTDP-glucose (R02328, EC 2.7.7.24). Catalysed by glucose-1-phosphate thymidylyltransferase: Desti_0390, Desti_0471.
Step 2: dTDP-glucose => dTDP-4-oxo-6-deoxy-D-glucose. dTDP-glucose <=> dTDP-4-oxo-6-deoxy-D-glucose + H2O (R06513, EC 4.2.1.46). Catalysed by dTDP-glucose 4,6-dehydratase: Desti_0473.
Step 3: dTDP-4-oxo-6-deoxy-D-glucose <=> dTDP-4-dehydro-beta-L-rhamnose (R06514, EC 5.1.3.13). Catalysed by dTDP-4-dehydrorhamnose 3,5-epimerase: Desti_0472.
Step 4: dTDP-4-dehydro-beta-L-rhamnose => dTDP-L-rhamnose. dTDP-L-rhamnose + NADP+ <=> dTDP-4-dehydro-beta-L-rhamnose + NADPH + H+ (R02777, EC 1.1.1.133). Catalysed by dTDP-4-dehydrorhamnose reductase: Desti_0546.

[Further reactions]
* D-Glucose 6-phosphate <=> 1D-myo-Inositol 3-phosphate (R07324, EC 5.5.1.4). Catalysed by myo-inositol-1-phosphate synthase: Desti_4465.
* 1D-myo-Inositol 3-phosphate => myo-Inositol. 1D-myo-Inositol 3-phosphate + H2O <=> myo-Inositol + Orthophosphate (R01187, EC 3.1.3.25). Catalysed by myo-inositol-1(or 4)-monophosphatase: Desti_0366, Desti_1291.
* D-Glucose => D-Glucose 6-phosphate. ATP + D-Glucose <=> ADP + D-Glucose 6-phosphate (R00299, EC 2.7.1.2). Catalysed by glucokinase: Desti_3187.

Name of this pathway: Streptomycin biosynthesis - Desulfomonile tiedjei
KEGG pathway dti00521
Class: Metabolism > Biosynthesis of other secondary metabolites

[Modules complete in this genome]
* dTDP-L-Rha biosynthesis, Glc-1P => dTDP-L-Rha (M00793)
